Photosynthesis > photophosphorylation > chlororespiration > NADH dehydrogenase-like (NDH) complex > electron donor-binding subcomplex E > component NdhS
Triticum dicoccoides, MapMan bin assignment (PLAZA 5.0)

Identifier: 1.1.8.1.5.1
Parent bin: Photosynthesis > photophosphorylation > chlororespiration > NADH dehydrogenase-like (NDH) complex > electron donor-binding subcomplex E

Genes assigned to this bin (2):
- LOC119326708 (NAD(P)H-quinone oxidoreductase subunit S, chloroplastic-like)
- LOC119367538 (NAD(P)H-quinone oxidoreductase subunit S, chloroplastic-like)
